Pathway: Pyrimidine metabolism - Proteiniborus sp. MB09-C3
KEGG pathway prom00240
Organism: Proteiniborus sp. MB09-C3 (Prokaryotes > Bacteria > Clostridia > Proteiniborus)
Projected from a reference pathway through KEGG orthologs, so not all of it need apply to this organism.
Only part of this genome's gene assignments is listed here.
Class: Metabolism > Nucleotide metabolism

## Pyrimidine deoxyribonucleotide biosynthesis, UDP => dTTP (module M00938, partly present)
1) UDP => dUDP. Reaction R02018.
2) dUDP <=> dUTP. ATP + dUDP <=> ADP + dUTP (R02331, EC 2.7.4.6). Catalysed by nucleoside-diphosphate kinase: ndk (QO263_05235).
3) dUTP => dUMP. Reaction R02100.
4) dUMP => dTMP. 5,10-Methylenetetrahydrofolate + dUMP + NADPH + H+ <=> Tetrahydrofolate + dTMP + NADP+ (R06613, EC 2.1.1.148). Catalysed by thymidylate synthase (FAD): thyX (QO263_05285).
5) dTMP => dTDP. ATP + dTMP <=> ADP + dTDP (R02094, EC 2.7.4.9). Catalysed by dTMP kinase: tmk (QO263_00940).
6) dTDP <=> dTTP. ATP + dTDP <=> ADP + dTTP (R02093, EC 2.7.4.6). Catalysed by nucleoside-diphosphate kinase: ndk.

## Pyrimidine ribonucleotide biosynthesis, UMP => UDP/UTP,CDP/CTP (module M00052, partly present)
1) UMP <=> UDP. ATP + UMP <=> ADP + UDP (R00158, EC 2.7.4.22). Catalysed by uridylate kinase: pyrH (QO263_12070).
2) UDP <=> UTP. ATP + UDP <=> ADP + UTP (R00156, EC 2.7.4.6). Catalysed by nucleoside-diphosphate kinase: ndk.
3) UTP => CTP. Reaction R00571 or R00573.
4) CTP <=> CDP. ATP + CDP <=> ADP + CTP (R00570, EC 2.7.4.6). Catalysed by nucleoside-diphosphate kinase: ndk.

## Further reactions
* Carbamoyl phosphate => N-Carbamoyl-L-aspartate. Carbamoyl phosphate + L-Aspartate <=> Orthophosphate + N-Carbamoyl-L-aspartate (R01397, EC 2.1.3.2). Catalysed by aspartate carbamoyltransferase catalytic subunit: pyrB (QO263_15425); aspartate carbamoyltransferase regulatory subunit: QO263_15420.
* (S)-Dihydroorotate <=> Orotate. (S)-Dihydroorotate + NAD+ <=> Orotate + H+ + NADH (R01869, EC 1.3.1.14). Catalysed by dihydroorotate dehydrogenase electron transfer subunit: QO263_15405.
* Orotate + 5-Phospho-alpha-D-ribose 1-diphosphate <=> Orotidine 5'-phosphate. Orotidine 5'-phosphate + Diphosphate <=> Orotate + 5-Phospho-alpha-D-ribose 1-diphosphate (R01870, EC 2.4.2.10). Catalysed by orotate phosphoribosyltransferase: pyrE (QO263_15395).
* Orotidine 5'-phosphate => UMP. Orotidine 5'-phosphate <=> UMP + CO2 (R00965, EC 4.1.1.23). Catalysed by orotidine-5'-phosphate decarboxylase: pyrF (QO263_15410).
* Uracil => UMP. UMP + Diphosphate <=> Uracil + 5-Phospho-alpha-D-ribose 1-diphosphate (R00966, EC 2.4.2.9). Catalysed by uracil phosphoribosyltransferase: upp (QO263_00325); pyrimidine operon attenuation protein / uracil phosphoribosyltransferase: pyrR (QO263_11565).
* UMP => Uridine. UMP + H2O <=> Uridine + Orthophosphate (R00963, EC 3.1.3.5). Catalysed by 5'/3'-nucleotidase: surE (QO263_01865).
* Uracil <=> Pseudouridine 5'-phosphate. Uracil + D-Ribose 5-phosphate <=> Pseudouridine 5'-phosphate + H2O (R01055, EC 4.2.1.70). Catalysed by pseudouridylate synthase: QO263_13780.
* Uridine <=> Uracil. Uridine + Orthophosphate <=> Uracil + alpha-D-Ribose 1-phosphate (R01876, EC 2.4.2.2, 2.4.2.3). Catalysed by pyrimidine-nucleoside phosphorylase: QO263_12505; uridine phosphorylase: QO263_16185.
* dUMP => dUDP. ATP + dUMP <=> ADP + dUDP (R02098, EC 2.7.4.9). Catalysed by dTMP kinase: tmk.
* dUMP => Deoxyuridine. dUMP + H2O <=> Deoxyuridine + Orthophosphate (R02102, EC 3.1.3.5). Catalysed by 5'/3'-nucleotidase: surE.
* Deoxyuridine => dUMP. ATP + Deoxyuridine <=> ADP + dUMP (R02099, EC 2.7.1.21). Catalysed by thymidine kinase: QO263_00420.
* Deoxyuridine <=> Uracil. Deoxyuridine + Orthophosphate <=> Uracil + 2-Deoxy-D-ribose 1-phosphate (R02484, EC 2.4.2.2, 2.4.2.3). Catalysed by pyrimidine-nucleoside phosphorylase: QO263_12505; uridine phosphorylase: QO263_16185.
* dTMP => Thymidine. dTMP + H2O <=> Thymidine + Orthophosphate (R01569, EC 3.1.3.5). Catalysed by 5'/3'-nucleotidase: surE.
* Thymidine => dTMP. ATP + Thymidine <=> ADP + dTMP (R01567, EC 2.7.1.21). Catalysed by thymidine kinase: QO263_00420.
* Thymidine <=> Thymine + 2-Deoxy-D-ribose 1-phosphate. Thymidine + Orthophosphate <=> Thymine + 2-Deoxy-D-ribose 1-phosphate (R01570, EC 2.4.2.2). Catalysed by pyrimidine-nucleoside phosphorylase: QO263_12505.
* dTTP => dTMP. dTTP + H2O <=> dTMP + Diphosphate (R11323, EC 3.6.1.-). Catalysed by nucleoside triphosphate pyrophosphatase: QO263_10540.
* UTP => UMP. UTP + H2O <=> UMP + Diphosphate (R00662, EC 3.6.1.-). Catalysed by nucleoside triphosphate pyrophosphatase: QO263_10540.
* CTP => CMP. CTP + H2O <=> CMP + Diphosphate (R00515, EC 3.6.1.-). Catalysed by nucleoside triphosphate pyrophosphatase: QO263_10540.
* Cytosine => Uracil. Cytosine + H2O <=> Uracil + Ammonia (R00974, EC 3.5.4.1). Catalysed by cytosine/creatinine deaminase: QO263_18615.
* Cytosine <=> Cytidine. Cytidine + Orthophosphate <=> Cytosine + alpha-D-Ribose 1-phosphate (R02296, EC 2.4.2.2). Catalysed by pyrimidine-nucleoside phosphorylase: QO263_12505.
* CMP => Cytidine. CMP + H2O <=> Cytidine + Orthophosphate (R00511, EC 3.1.3.5). Catalysed by 5'/3'-nucleotidase: surE.
* CMP <=> CDP. ATP + CMP <=> ADP + CDP (R00512, EC 2.7.4.25). Catalysed by CMP/dCMP kinase: cmk (QO263_12395).
* dCDP <=> dCTP. ATP + dCDP <=> ADP + dCTP (R02326, EC 2.7.4.6). Catalysed by nucleoside-diphosphate kinase: ndk.
* dCMP => dUMP. dCMP + H2O <=> dUMP + Ammonia (R01663, EC 3.5.4.12). Catalysed by dCMP deaminase: QO263_00320.
* dCMP => Deoxycytidine. dCMP + H2O <=> Deoxycytidine + Orthophosphate (R01664, EC 3.1.3.5). Catalysed by 5'/3'-nucleotidase: surE.
* dCMP <=> dCDP. ATP + dCMP <=> ADP + dCDP (R01665, EC 2.7.4.25). Catalysed by CMP/dCMP kinase: cmk.
* 2'-Deoxy-5-hydroxymethylcytidine-5'-diphosphate => 2'-Deoxy-5-hydroxymethylcytidine-5'-triphosphate. 2'-Deoxy-5-hydroxymethylcytidine-5'-diphosphate + ATP <=> 2'-Deoxy-5-hydroxymethylcytidine-5'-triphosphate + ADP (R00139, EC 2.7.4.6). Catalysed by nucleoside-diphosphate kinase: ndk.
* Deoxycytidine => Deoxyuridine. Deoxycytidine + H2O <=> Deoxyuridine + Ammonia (R02485, EC 3.5.4.5). Catalysed by cytidine deaminase: QO263_11075.
* Cytidine => Uridine. Cytidine + H2O <=> Uridine + Ammonia (R01878, EC 3.5.4.5). Catalysed by cytidine deaminase: QO263_11075.
* 5-Methylcytosine => Thymine. 5-Methylcytosine + H2O <=> Thymine + Ammonia (R01411, EC 3.5.4.1). Catalysed by cytosine/creatinine deaminase: QO263_18615.
* 3'-UMP => Uridine. 3'-UMP + H2O <=> Uridine + Orthophosphate (R01877, EC 3.1.3.6). Catalysed by 5'/3'-nucleotidase: surE.
* 3'-CMP => Cytidine. 3'-CMP + H2O <=> Cytidine + Orthophosphate (R02370, EC 3.1.3.6). Catalysed by 5'/3'-nucleotidase: surE.
